Lipoate biosynthesis in Streptomyces griseus sub griseus NBRC 13350

Genome GCF_000010605.1 (Actinomycetota); 3 of 3 orthologous groups present.

- LipA, Lipoate synthase (COG0320; EC 2.8.1.8): SGR_RS26525 (WP_003969592.1, 326 aa)
  [[Fe-S] cluster scaffold protein carrying a second [4Fe-4S](2+) cluster] + N(6)-octanoyl-L-lysyl-[protein] + 2 oxidized [2Fe-2S]-[ferredoxin] + 2 S-adenosyl-L-methionine + 4 H(+) = [[Fe-S] cluster scaffold protein] + N(6)-[(R)-dihydrolipoyl]-L-lysyl-[protein] + 4 Fe(3+) + 2 hydrogen sulfide + 2 5'-deoxyadenosine + 2 L-methionine + 2 reduced [2Fe-2S]-[ferredoxin]
- LipB, Lipoate-protein ligase B (COG0321; EC 2.3.1.181): SGR_RS26530 (WP_012381242.1, 273 aa)
  octanoyl-[ACP] + L-lysyl-[protein] = N(6)-octanoyl-L-lysyl-[protein] + holo-[ACP] + H(+)
- LplA, Lipoate-protein ligase A (COG0095; EC 6.3.1.20): SGR_RS05950 (WP_012378389.1, 354 aa)
  L-lysyl-[lipoyl-carrier protein] + (R)-lipoate + ATP = N(6)-[(R)-lipoyl]-L-lysyl-[lipoyl-carrier protein] + AMP + diphosphate + H(+)
